A KEGG organism pathway
Organism: Adlercreutzia equolifaciens (Prokaryotes > Bacteria > Actinomycetota > Adlercreutzia)
Derived from the reference map by orthology, which does not show that the pathway is active here.

Genes
  AEQU_0645: glycosyltransferase [K02851; EC 2.7.8.33, 2.7.8.35]

Name of this pathway: O-Antigen repeat unit biosynthesis - Adlercreutzia equolifaciens
KEGG pathway aeq00542
Class: Metabolism > Glycan biosynthesis and metabolism
